A KEGG organism pathway
Organism: Streptomyces buecherae (Prokaryotes > Bacteria > Actinomycetota > Streptomyces)
The steps and any description are KEGG's general ones. This genome's genes are matched to them by orthology.

Reaction sequence 1 (genes listed for only part of it)
(1) D-Glucose 1-phosphate => dTDP-glucose. Reaction R02328. No gene is listed for this step.
(2) dTDP-glucose => dTDP-4-oxo-6-deoxy-D-glucose. dTDP-glucose <=> dTDP-4-oxo-6-deoxy-D-glucose + H2O (R06513, EC 4.2.1.46). Catalysed by dTDP-glucose 4,6-dehydratase: H7H31_05945.
(3) dTDP-4-oxo-6-deoxy-D-glucose <=> dTDP-4-dehydro-beta-L-rhamnose (R06514, EC 5.1.3.13). Catalysed by dTDP-4-dehydrorhamnose 3,5-epimerase: H7H31_29395.
(4) dTDP-4-dehydro-beta-L-rhamnose => dTDP-L-rhamnose. dTDP-L-rhamnose + NADP+ <=> dTDP-4-dehydro-beta-L-rhamnose + NADPH + H+ (R02777, EC 1.1.1.133). Catalysed by dTDP-4-dehydrorhamnose reductase: rfbD (H7H31_29970).

This pathway is Polyketide sugar unit biosynthesis - Streptomyces buecherae.
KEGG pathway sby00523
Class: Metabolism > Metabolism of terpenoids and polyketides
